XMP biosynthesis via de novo pathway in Listeria fleischmannii 1991

Class: Purine metabolism. Proteins placed by automatic annotation (unreviewed entries).

Sub-pathway: XMP from IMP
Step 1 of 1: IMP dehydrogenase (EC 1.1.1.205). Genes: guaB (X560_0904, A0A0J8GC92)
  IMP + NAD(+) + H2O = XMP + NADH + H(+) [RHEA:11708]
